Polypeptide chain elongation in Rhodonellum psychrophilum GCM71 = DSM 17998

Class: Protein biosynthesis. Proteins placed by automatic annotation (unreviewed entries).

Other members. Genes: efp (P872_24505, U5C8P5)
